Carbon fixation in photosynthetic organisms - Thermotomaculum hydrothermale
KEGG pathway thyd00710
Organism: Thermotomaculum hydrothermale (Prokaryotes > Bacteria > Acidobacteriota > Thermotomaculum)
Genes are placed on KEGG's reference pathway by orthology. The organism may not use every step.
Class: Metabolism > Energy metabolism

## Reductive pentose phosphate cycle (Calvin cycle) (module M00165, partly present)
Step 1: CO2 + D-Ribulose 1,5-bisphosphate => 3-Phospho-D-glycerate. Reaction R00024. No gene is listed for this step.
Step 2: 3-Phospho-D-glycerate => 3-Phospho-D-glyceroyl phosphate. ATP + 3-Phospho-D-glycerate <=> ADP + 3-Phospho-D-glyceroyl phosphate (R01512, EC 2.7.2.3). Catalysed by phosphoglycerate kinase: pgk (TTHT_1477).
Step 3: 3-Phospho-D-glyceroyl phosphate => D-Glyceraldehyde 3-phosphate. D-Glyceraldehyde 3-phosphate + Orthophosphate + NAD+ <=> 3-Phospho-D-glyceroyl phosphate + NADH + H+ (R01061, EC 1.2.1.12). Catalysed by glyceraldehyde 3-phosphate dehydrogenase (phosphorylating): gapA (TTHT_1478).
Step 4: D-Glyceraldehyde 3-phosphate <=> Glycerone phosphate (R01015, EC 5.3.1.1). Catalysed by triosephosphate isomerase (TIM): tpiA (TTHT_1476).
Step 5: D-Glyceraldehyde 3-phosphate + Glycerone phosphate => D-Fructose 1,6-bisphosphate. D-Fructose 1,6-bisphosphate <=> Glycerone phosphate + D-Glyceraldehyde 3-phosphate (R01068, EC 4.1.2.13). Catalysed by fructose-bisphosphate aldolase, class I: fbaB (TTHT_2243).
Step 6: D-Fructose 1,6-bisphosphate => D-Fructose 6-phosphate. D-Fructose 1,6-bisphosphate + H2O <=> D-Fructose 6-phosphate + Orthophosphate (R00762, EC 3.1.3.11). Catalysed by fructose-1,6-bisphosphatase II / sedoheptulose-1,7-bisphosphatase: glpX (TTHT_1694).
Step 7: D-Fructose 6-phosphate + D-Glyceraldehyde 3-phosphate <=> D-Erythrose 4-phosphate + D-Xylulose 5-phosphate (R01067, EC 2.2.1.1). Catalysed by transketolase: TTHT_2237, TTHT_2239.
Step 8: D-Erythrose 4-phosphate + Glycerone phosphate => Sedoheptulose 1,7-bisphosphate. Sedoheptulose 1,7-bisphosphate <=> Glycerone phosphate + D-Erythrose 4-phosphate (R01829, EC 4.1.2.13). Catalysed by fructose-bisphosphate aldolase, class I: fbaB.
Step 9: From the product of step 7: D-Erythrose 4-phosphate + D-Fructose 6-phosphate => Sedoheptulose 7-phosphate + D-Glyceraldehyde 3-phosphate. Sedoheptulose 7-phosphate + D-Glyceraldehyde 3-phosphate <=> D-Erythrose 4-phosphate + D-Fructose 6-phosphate (R08575, EC 2.2.1.2). Catalysed by transaldolase: talA (TTHT_2059).
Step 10: From the product of step 8: Sedoheptulose 1,7-bisphosphate => Sedoheptulose 7-phosphate. Sedoheptulose 1,7-bisphosphate + H2O <=> Sedoheptulose 7-phosphate + Orthophosphate (R01845, EC 3.1.3.11, 3.1.3.37). Catalysed by fructose-1,6-bisphosphatase II / sedoheptulose-1,7-bisphosphatase: glpX.
Step 11: Sedoheptulose 7-phosphate + D-Glyceraldehyde 3-phosphate <=> D-Ribose 5-phosphate + D-Xylulose 5-phosphate (R01641, EC 2.2.1.1). Catalysed by transketolase: TTHT_2237, TTHT_2239.
Step 12: D-Ribose 5-phosphate => D-Ribulose 5-phosphate. Reaction R01056. No gene is listed for this step.
Step 13: From the product of step 11: D-Xylulose 5-phosphate => D-Ribulose 5-phosphate. D-Ribulose 5-phosphate <=> D-Xylulose 5-phosphate (R01529, EC 5.1.3.1). Catalysed by ribulose-phosphate 3-epimerase: rpe (TTHT_1697).
Step 14: D-Ribulose 5-phosphate => D-Ribulose 1,5-bisphosphate. Reaction R01523. No gene is listed for this step.

## Further reactions
  Oxaloacetate => (S)-Malate. (S)-Malate + NAD+ <=> Oxaloacetate + NADH + H+ (R00342, EC 1.1.1.37). Catalysed by malate dehydrogenase: mdh (TTHT_1844).

## Other genes on the map
  TTHT_1615: ribose 5-phosphate isomerase
  TTHT_2053: ribose 5-phosphate isomerase
